# Thhalv10016567m.g targets

Organism: Eutrema salsugineum
Source: PlantRegMap
Method: promoter motif matches that lie in conserved elements or pass the FunTFBS conservation filter

Targets with a functional binding site (FunTFBS) (71):
Thhalv10022691m.g, Thhalv10007520m.g, Thhalv10011710m.g, Thhalv10013656m.g, Thhalv10015240m.g, Thhalv10011920m.g, Thhalv10016555m.g, Thhalv10011639m.g, Thhalv10023277m.g, Thhalv10028983m.g, Thhalv10020118m.g, Thhalv10026290m.g, Thhalv10027458m.g, Thhalv10013739m.g, Thhalv10002706m.g, Thhalv10013039m.g, Thhalv10001028m.g, Thhalv10029503m.g, Thhalv10025967m.g, Thhalv10007683m.g, Thhalv10003279m.g, Thhalv10016459m.g, Thhalv10023193m.g, Thhalv10024530m.g, Thhalv10027803m.g,
Thhalv10020727m.g, Thhalv10006311m.g, Thhalv10015461m.g, Thhalv10000864m.g, Thhalv10015590m.g, Thhalv10014438m.g, Thhalv10011283m.g, Thhalv10007869m.g, Thhalv10006474m.g, Thhalv10026882m.g, Thhalv10028627m.g, Thhalv10012500m.g, Thhalv10027519m.g, Thhalv10000626m.g, Thhalv10028153m.g, Thhalv10028490m.g, Thhalv10025347m.g, Thhalv10003259m.g, Thhalv10029076m.g, Thhalv10009682m.g, Thhalv10024193m.g, Thhalv10014247m.g, Thhalv10002619m.g, Thhalv10011161m.g, Thhalv10011301m.g,
Thhalv10018809m.g, Thhalv10017381m.g, Thhalv10011932m.g, Thhalv10013543m.g, Thhalv10025283m.g, Thhalv10008304m.g, Thhalv10009810m.g, Thhalv10005840m.g, Thhalv10011295m.g, Thhalv10011829m.g, Thhalv10006961m.g, Thhalv10014755m.g, Thhalv10016901m.g, Thhalv10008810m.g, Thhalv10021560m.g, Thhalv10007702m.g, Thhalv10016709m.g, Thhalv10024125m.g, Thhalv10026018m.g, Thhalv10013428m.g, Thhalv10007829m.g

Targets with a motif in a conserved element (138):
Thhalv10000110m.g, Thhalv10000310m.g, Thhalv10000923m.g, Thhalv10001479m.g, Thhalv10001629m.g, Thhalv10002312m.g, Thhalv10002384m.g, Thhalv10002800m.g, Thhalv10003096m.g, Thhalv10003657m.g, Thhalv10003869m.g, Thhalv10004110m.g, Thhalv10004150m.g, Thhalv10004238m.g, Thhalv10004396m.g, Thhalv10005127m.g, Thhalv10005215m.g, Thhalv10005402m.g, Thhalv10005629m.g, Thhalv10005793m.g, Thhalv10005808m.g, Thhalv10006384m.g, Thhalv10006387m.g, Thhalv10006840m.g, Thhalv10006846m.g,
Thhalv10007053m.g, Thhalv10007539m.g, Thhalv10007757m.g, Thhalv10008480m.g, Thhalv10008623m.g, Thhalv10008859m.g, Thhalv10009046m.g, Thhalv10009188m.g, Thhalv10009424m.g, Thhalv10009441m.g, Thhalv10009497m.g, Thhalv10009712m.g, Thhalv10009874m.g, Thhalv10009970m.g, Thhalv10010030m.g, Thhalv10010084m.g, Thhalv10010396m.g, Thhalv10010446m.g, Thhalv10010710m.g, Thhalv10010721m.g, Thhalv10010849m.g, Thhalv10011056m.g, Thhalv10011547m.g, Thhalv10011624m.g, Thhalv10012498m.g,
Thhalv10012552m.g, Thhalv10012587m.g, Thhalv10012670m.g, Thhalv10012691m.g, Thhalv10012768m.g, Thhalv10012846m.g, Thhalv10013350m.g, Thhalv10013399m.g, Thhalv10013462m.g, Thhalv10013493m.g, Thhalv10013996m.g, Thhalv10014049m.g, Thhalv10014169m.g, Thhalv10014319m.g, Thhalv10014346m.g, Thhalv10014662m.g, Thhalv10014748m.g, Thhalv10014846m.g, Thhalv10014881m.g, Thhalv10014979m.g, Thhalv10015236m.g, Thhalv10015267m.g, Thhalv10015711m.g, Thhalv10016460m.g, Thhalv10017083m.g,
Thhalv10017133m.g, Thhalv10017261m.g, Thhalv10017642m.g, Thhalv10017916m.g, Thhalv10018378m.g, Thhalv10018478m.g, Thhalv10018556m.g, Thhalv10018642m.g, Thhalv10018788m.g, Thhalv10018896m.g, Thhalv10019077m.g, Thhalv10019121m.g, Thhalv10019228m.g, Thhalv10019389m.g, Thhalv10019420m.g, Thhalv10019492m.g, Thhalv10020176m.g, Thhalv10020384m.g, Thhalv10020917m.g, Thhalv10020942m.g, Thhalv10020985m.g, Thhalv10020989m.g, Thhalv10021203m.g, Thhalv10021284m.g, Thhalv10021741m.g,
Thhalv10022158m.g, Thhalv10022202m.g, Thhalv10022259m.g, Thhalv10022414m.g, Thhalv10023358m.g, Thhalv10023491m.g, Thhalv10023701m.g, Thhalv10023731m.g, Thhalv10024000m.g, Thhalv10024182m.g, Thhalv10024260m.g, Thhalv10024702m.g, Thhalv10024755m.g, Thhalv10024980m.g, Thhalv10025299m.g, Thhalv10025469m.g, Thhalv10025474m.g, Thhalv10025641m.g, Thhalv10025691m.g, Thhalv10025805m.g, Thhalv10025817m.g, Thhalv10025991m.g, Thhalv10026087m.g, Thhalv10026620m.g, Thhalv10026649m.g,
Thhalv10027024m.g, Thhalv10027302m.g, Thhalv10027325m.g, Thhalv10027399m.g, Thhalv10027650m.g, Thhalv10027688m.g, Thhalv10027724m.g, Thhalv10027728m.g, Thhalv10027982m.g, Thhalv10028702m.g, Thhalv10028903m.g, Thhalv10028993m.g, Thhalv10029196m.g
